Malonyl-CoA biosynthesis in Paenibacillus cremeus

Class: Lipid metabolism. Proteins placed by automatic annotation (unreviewed entries).

Sub-pathway: malonyl-CoA from acetyl-CoA
Step 1 of 1: biotin carboxylase (EC 6.3.4.14). Genes: accC (FPZ49_02025, A0A559KH87)
  N(6)-biotinyl-L-lysyl-[protein] + hydrogencarbonate + ATP = N(6)-carboxybiotinyl-L-lysyl-[protein] + ADP + phosphate + H(+) [RHEA:13501]
Step 1 of 1: acetyl-CoA carboxytransferase (EC 2.1.3.15). Genes: accA (FPZ49_24010, A0A559K5K4), accD (FPZ49_24005, A0A559K5Q4)
  N(6)-carboxybiotinyl-L-lysyl-[protein] + acetyl-CoA = N(6)-biotinyl-L-lysyl-[protein] + malonyl-CoA [RHEA:54728]
